Coenzyme A biosynthesis in Marinomonas alcarazii

Class: Cofactor biosynthesis. Proteins placed by automatic annotation (unreviewed entries).

Sub-pathway: CoA from (R)-pantothenate
Step 1 of 5: pantothenate kinase (EC 2.7.1.33). Genes: coaX (DFP75_1139, A0A318USI8)
  (R)-pantothenate + ATP = (R)-4'-phosphopantothenate + ADP + H(+) [RHEA:16373]
Step 3 of 5: phosphopantothenoylcysteine decarboxylase (EC 4.1.1.36); phosphopantothenate--cysteine ligase (CTP) (EC 6.3.2.5). Genes: coaBC (DFP75_103247, A0A318VEZ5)
  N-[(R)-4-phosphopantothenoyl]-L-cysteine + H(+) = (R)-4'-phosphopantetheine + CO2 [RHEA:16793]
  (R)-4'-phosphopantothenate + L-cysteine + CTP = N-[(R)-4-phosphopantothenoyl]-L-cysteine + CMP + diphosphate + H(+) [RHEA:19397]
Step 4 of 5: pantetheine-phosphate adenylyltransferase (EC 2.7.7.3). Genes: coaD (DFP75_103210, A0A318V192)
  (R)-4'-phosphopantetheine + ATP + H(+) = 3'-dephospho-CoA + diphosphate [RHEA:19801]
Step 5 of 5: dephospho-CoA kinase (EC 2.7.1.24). Genes: coaE (DFP75_101977, A0A318V888)
  3'-dephospho-CoA + ATP = ADP + CoA + H(+) [RHEA:18245]
